A KEGG organism pathway
Organism: Raoultibacter timonensis (Prokaryotes > Bacteria > Actinomycetota > Raoultibacter)
Genes are placed on KEGG's reference pathway by orthology. The organism may not use every step.

## Genes
* CE91St31_16940: DNA helicase [K03657; EC 5.6.2.4]
* CE91St31_16980: DNA helicase [K03657; EC 5.6.2.4]
* CE91St31_23010: DNA helicase [K03657; EC 5.6.2.4]
* xseA (CE91St31_16480): exodeoxyribonuclease 7 large subunit [K03601; EC 3.1.11.6]
* CE91St31_16490: hypothetical protein [K03602; EC 3.1.11.6]
* CE91St31_27090: hypothetical protein [K03602; EC 3.1.11.6]
* CE91St31_28220: hypothetical protein [K07462; EC 3.1.-.-]
* CE91St31_02080: hypothetical protein [K03111]
* CE91St31_32730: hypothetical protein [K03111]
* CE91St31_11560: DNA-directed DNA polymerase [K02337; EC 2.7.7.7]
* CE91St31_32940: DNA polymerase III subunit beta [K02338; EC 2.7.7.7]
* CE91St31_07310: hypothetical protein [K02343; EC 2.7.7.7]
* CE91St31_17700: hypothetical protein [K02340; EC 2.7.7.7]
* holB (CE91St31_12390): DNA polymerase III subunit delta' [K02341; EC 2.7.7.7]
* CE91St31_00110: hypothetical protein [K02342; EC 2.7.7.7]
* ligA (CE91St31_10560): DNA ligase [K01972; EC 6.5.1.2]

This pathway is Mismatch repair - Raoultibacter timonensis.
KEGG pathway rts03430
Class: Genetic Information Processing > Replication and repair

DNA mismatch repair (MMR) is a highly conserved biological pathway that plays a key role in maintaining genomic stability. MMR corrects DNA mismatches generated during DNA replication, thereby preventing mutations from becoming permanent in dividing cells. MMR also suppresses homologous recombination and was recently shown to play a role in DNA damage signaling. Defects in MMR are associated with genome-wide instability, predisposition to certain types of cancer including HNPCC, resistance to certain chemotherapeutic agents, and abnormalities in meiosis and sterility in mammalian systems. The Escherichia coli MMR pathway has been extensively studied and is well characterized. In E. coli, the mismatch-activated MutS-MutL-ATP complex licenses MutH to incise the nearest unmethylated GATC sequence. UvrD and an exonuclease generate a gap. This gap is filled by pol III and DNA ligase. The GATC sites are then methylated by Dam. Several human MMR proteins have been identified based on their homology to E. coli MMR proteins. These include human homologs of MutS and MutL. Although E. coli MutS and MutL proteins are homodimers, human MutS and MutL homologs are heterodimers. The role of hemimethylated dGATC sites as a signal for strand discrimination is not conserved from E. coli to human. Human MMR is presumed to be nick-directed in vivo, and is thought to discriminate daughter and template strands using a strand-specific nick.
